Organism: Phaeocystidibacter luteus. Proteins placed by automatic annotation (unreviewed entries).

Sub-pathway: glycine from L-serine
Step 1 of 1: glycine hydroxymethyltransferase (EC 2.1.2.1). Genes: glyA (F8C67_00735, A0A6N6RLB4)
  (6R)-5,10-methylene-5,6,7,8-tetrahydrofolate + glycine + H2O = (6S)-5,6,7,8-tetrahydrofolate + L-serine [RHEA:15481]

Pathway: glycine biosynthesis (amino-acid biosynthesis) in Phaeocystidibacter luteus.
